Organism: Tripterygium wilfordii
Source: MapMan bin assignment (PLAZA 5.0)

Genes assigned to this bin (2):
- TWI31G0190
- TWI31G0495

MapMan bin: Solute transport > carrier-mediated transport > MOP superfamily > MATE family > metabolite transporter (EDS5)
Identifier: 24.2.4.1.2
Parent bin: Solute transport > carrier-mediated transport > MOP superfamily > MATE family
